# Peptidoglycan biosynthesis - Nitrospira japonica
KEGG pathway nja00550
Organism: Nitrospira japonica (Prokaryotes > Bacteria > Nitrospirota > Nitrospira)
Genes are placed on KEGG's reference pathway by orthology. The organism may not use every step.
Class: Metabolism > Glycan biosynthesis and metabolism

Peptidoglycan is a macromolecule made of long aminosugar strands cross-linked by short peptides. It forms the cell wall in bacteria surrounding the cytoplasmic membrane. The glycan strands are typically comprised of repeating N-acetylglucosamine (GlcNAc) and N-acetylmuramic acid (MurNAc) disaccharides. Each MurNAc is linked to a peptide of three to five amino acid residues. Disaccharide subunits are first assembled on the cytoplasmic side of the bacterial membrane on a polyisoprenoid anchor (lipid I and II). Polymerization of disaccharide subunits by transglycosylases and cross-linking of glycan strands by transpeptidases occur on the other side of the membrane. Bacterial cell wall biosynthesis inhibitors form a major class of antibiotics.

## Reactions
UDP-N-acetyl-alpha-D-glucosamine => UDP-N-acetyl-3-(1-carboxyvinyl)-D-glucosamine. Phosphoenolpyruvate + UDP-N-acetyl-alpha-D-glucosamine <=> UDP-N-acetyl-3-(1-carboxyvinyl)-D-glucosamine + Orthophosphate (R00660, EC 2.5.1.7). Catalysed by UDP-N-acetylglucosamine 1-carboxyvinyltransferase: murA (NSJP_2003).
UDP-N-acetyl-3-(1-carboxyvinyl)-D-glucosamine => UDP-N-acetylmuramate. UDP-N-acetylmuramate + NAD+ <=> UDP-N-acetyl-3-(1-carboxyvinyl)-D-glucosamine + NADH + H+ (R03191, EC 1.3.1.98). Catalysed by UDP-N-acetylmuramate dehydrogenase: murB (NSJP_1735).
UDP-N-acetylmuramate => UDP-N-acetylmuramoyl-L-alanine. ATP + UDP-N-acetylmuramate + L-Alanine <=> ADP + Orthophosphate + UDP-N-acetylmuramoyl-L-alanine (R03193, EC 6.3.2.8). Catalysed by UDP-N-acetylmuramate--alanine ligase: murC (NSJP_1734).
UDP-N-acetylmuramoyl-L-alanine => UDP-N-acetylmuramoyl-L-alanyl-D-glutamate. ATP + UDP-N-acetylmuramoyl-L-alanine + D-Glutamate <=> ADP + Orthophosphate + UDP-N-acetylmuramoyl-L-alanyl-D-glutamate (R02783, EC 6.3.2.9). Catalysed by UDP-N-acetylmuramoylalanine--D-glutamate ligase: murD (NSJP_1731).
UDP-N-acetylmuramoyl-L-alanyl-gamma-D-glutamyl-L-lysine + D-Alanyl-D-alanine => UDPMurNAc(oyl-L-Ala-D-gamma-Glu-L-Lys-D-Ala-D-Ala). ATP + UDP-N-acetylmuramoyl-L-alanyl-gamma-D-glutamyl-L-lysine + D-Alanyl-D-alanine <=> ADP + Orthophosphate + UDPMurNAc(oyl-L-Ala-D-gamma-Glu-L-Lys-D-Ala-D-Ala) (R04573, EC 6.3.2.10). Catalysed by UDP-N-acetylmuramoyl-tripeptide--D-alanyl-D-alanine ligase: murF (NSJP_1729).
UDPMurNAc(oyl-L-Ala-D-gamma-Glu-L-Lys-D-Ala-D-Ala) + di-trans,poly-cis-Undecaprenyl phosphate => MurAc(oyl-L-Ala-D-gamma-Glu-L-Lys-D-Ala-D-Ala)-diphospho-undecaprenol. UDPMurNAc(oyl-L-Ala-D-gamma-Glu-L-Lys-D-Ala-D-Ala) + di-trans,poly-cis-Undecaprenyl phosphate <=> UMP + MurAc(oyl-L-Ala-D-gamma-Glu-L-Lys-D-Ala-D-Ala)-diphospho-undecaprenol (R05629, EC 2.7.8.13). Catalysed by phospho-N-acetylmuramoyl-pentapeptide-transferase: mraY (NSJP_1730).
MurAc(oyl-L-Ala-D-gamma-Glu-L-Lys-D-Ala-D-Ala)-diphospho-undecaprenol => Undecaprenyl-diphospho-N-acetylmuramoyl-(N-acetylglucosamine)-L-alanyl-gamma-D-glutamyl-L-lysyl-D-alanyl-D-alanine. MurAc(oyl-L-Ala-D-gamma-Glu-L-Lys-D-Ala-D-Ala)-diphospho-undecaprenol + UDP-N-acetyl-alpha-D-glucosamine <=> Undecaprenyl-diphospho-N-acetylmuramoyl-(N-acetylglucosamine)-L-alanyl-gamma-D-glutamyl-L-lysyl-D-alanyl-D-alanine + UDP (R05662, EC 2.4.1.227). Catalysed by UDP-N-acetylglucosamine--N-acetylmuramyl-(pentapeptide) pyrophosphoryl-undecaprenol N-acetylglucosamine transferase: murG (NSJP_1733).
UDP-N-acetylmuramoyl-L-alanyl-D-glutamate => UDP-N-acetylmuramoyl-L-alanyl-gamma-D-glutamyl-meso-2,6-diaminopimelate. ATP + UDP-N-acetylmuramoyl-L-alanyl-D-glutamate + meso-2,6-Diaminoheptanedioate <=> ADP + Orthophosphate + UDP-N-acetylmuramoyl-L-alanyl-gamma-D-glutamyl-meso-2,6-diaminopimelate (R02788, EC 6.3.2.13). Catalysed by UDP-N-acetylmuramoyl-L-alanyl-D-glutamate--2,6-diaminopimelate ligase: murE (NSJP_1728).
UDP-N-acetylmuramoyl-L-alanyl-gamma-D-glutamyl-meso-2,6-diaminopimelate + D-Alanyl-D-alanine => UDP-N-acetylmuramoyl-L-alanyl-D-glutamyl-6-carboxy-L-lysyl-D-alanyl-D-alanine. ATP + UDP-N-acetylmuramoyl-L-alanyl-gamma-D-glutamyl-meso-2,6-diaminopimelate + D-Alanyl-D-alanine <=> ADP + Orthophosphate + UDP-N-acetylmuramoyl-L-alanyl-D-glutamyl-6-carboxy-L-lysyl-D-alanyl-D-alanine (R04617, EC 6.3.2.10). Catalysed by UDP-N-acetylmuramoyl-tripeptide--D-alanyl-D-alanine ligase: murF.
UDP-N-acetylmuramoyl-L-alanyl-D-glutamyl-6-carboxy-L-lysyl-D-alanyl-D-alanine + di-trans,poly-cis-Undecaprenyl phosphate => Undecaprenyl-diphospho-N-acetylmuramoyl-L-alanyl-D-glutamyl-meso-2,6-diaminopimeloyl-D-alanyl-D-alanine. UDP-N-acetylmuramoyl-L-alanyl-D-glutamyl-6-carboxy-L-lysyl-D-alanyl-D-alanine + di-trans,poly-cis-Undecaprenyl phosphate <=> UMP + Undecaprenyl-diphospho-N-acetylmuramoyl-L-alanyl-D-glutamyl-meso-2,6-diaminopimeloyl-D-alanyl-D-alanine (R05630, EC 2.7.8.13). Catalysed by phospho-N-acetylmuramoyl-pentapeptide-transferase: mraY.
Undecaprenyl-diphospho-N-acetylmuramoyl-L-alanyl-D-glutamyl-meso-2,6-diaminopimeloyl-D-alanyl-D-alanine => Undecaprenyl-diphospho-N-acetylmuramoyl-(N-acetylglucosamine)-L-alanyl-D-glutamyl-meso-2,6-diaminopimeloyl-D-alanyl-D-alanine. Undecaprenyl-diphospho-N-acetylmuramoyl-L-alanyl-D-glutamyl-meso-2,6-diaminopimeloyl-D-alanyl-D-alanine + UDP-N-acetyl-alpha-D-glucosamine <=> Undecaprenyl-diphospho-N-acetylmuramoyl-(N-acetylglucosamine)-L-alanyl-D-glutamyl-meso-2,6-diaminopimeloyl-D-alanyl-D-alanine + UDP (R05032, EC 2.4.1.227). Catalysed by UDP-N-acetylglucosamine--N-acetylmuramyl-(pentapeptide) pyrophosphoryl-undecaprenol N-acetylglucosamine transferase: murG.
UDP-N-acetyl-3-(1-carboxyvinyl)-D-glucosamine => UDP-N-acetylmuramate. UDP-N-acetylmuramate + NADP+ <=> UDP-N-acetyl-3-(1-carboxyvinyl)-D-glucosamine + NADPH + H+ (R03192, EC 1.3.1.98). Catalysed by UDP-N-acetylmuramate dehydrogenase: murB.
D-Alanine <=> D-Alanyl-D-alanine. ATP + 2 D-Alanine <=> ADP + Orthophosphate + D-Alanyl-D-alanine (R01150, EC 6.3.2.4). Catalysed by D-alanine-D-alanine ligase: ddlB (NSJP_1736), ddlA (NSJP_1520).
trans,trans-Farnesyl diphosphate => di-trans,poly-cis-Undecaprenyl diphosphate. trans,trans-Farnesyl diphosphate + 8 Isopentenyl diphosphate <=> di-trans,poly-cis-Undecaprenyl diphosphate + 8 Diphosphate (R06447, EC 2.5.1.31). Catalysed by undecaprenyl diphosphate synthase: ispU (NSJP_2623).
di-trans,poly-cis-Undecaprenyl diphosphate => di-trans,poly-cis-Undecaprenyl phosphate. di-trans,poly-cis-Undecaprenyl diphosphate + H2O <=> di-trans,poly-cis-Undecaprenyl phosphate + Orthophosphate (R05627, EC 3.6.1.27). Catalysed by undecaprenyl-diphosphatase: uppP (NSJP_2086).

## Other genes on the map
mtgA (NSJP_0930): Monofunctional biosynthetic peptidoglycan transglycosylase [K03814; EC 2.4.99.28]
mrcA (NSJP_0577): Penicillin-binding protein 1A [K05366; EC 2.4.99.28, 3.4.16.4]
NSJP_0442: putative Penicillin-binding protein 1B [K05365; EC 2.4.99.28, 3.4.16.4]
mrdA (NSJP_2030): Penicillin-binding protein 2 [K05515; EC 3.4.16.4]
ftsI (NSJP_1727): Peptidoglycan glycosyltransferase [K03587; EC 3.4.16.4]
NSJP_0344: Putative D-alanyl-D-alanine carboxypeptidase (fragment) [K07258; EC 3.4.16.4]
NSJP_1489: putative D-alanyl-D-alanine carboxypeptidase [K07258; EC 3.4.16.4]
NSJP_1746: putative Esterase, beta-lactamase family [K21469; EC 3.4.16.4]
